Photosystem I in Azotobacter vinelandii DJ ATCC BAA-1303

Genome GCF_000021045.1 (Gammaproteobacteria); 2 of 17 orthologous groups present.

- PsaC, Photosystem I reaction center iron-sulfur center subunit VII, PsaC (COG5703): AVIN_RS10040 (WP_012700782.1, 130 aa)
- Ycf3, Photosystem I assembly protein Ycf3, contains TPR repeats (COG5713): AVIN_RS08595 (WP_012700500.1, 577 aa)
Not found in this genome: PsaA (COG5701), PsaB (COG5702), PsaD (COG5704), PsaE (COG5705), PsaF (COG5706), PsaI (COG5707), PsaJ (COG5708), PsaK (COG5709), PsaL (COG5710), PsaM (COG5711), Ycf4 (COG5712), Ycf37 (COG5714), Ycf33 (COG5715), LHCA5 (COG5743), PsaX (COG5745)
